Organism: Youhaiella tibetensis fig4, genome GCF_008000755.1 (Alphaproteobacteria); 5 of 8 orthologous groups of one pathway present.

- UbiE, Ubiquinone/menaquinone biosynthesis C-methylase UbiE/MenG (COG2226): FNA67_RS00330 (WP_147654670.1, 272 aa), FNA67_RS00400 (WP_147654680.1, 308 aa), FNA67_RS00410 (WP_049707212.1, 298 aa), FNA67_RS00425 (WP_147654683.1, 259 aa), FNA67_RS04565 (WP_147655220.1, 273 aa), FNA67_RS06025 (WP_244616486.1, 210 aa), FNA67_RS06470 (WP_049704425.1, 276 aa), FNA67_RS08815 (WP_147655780.1, 264 aa), FNA67_RS12275 (WP_244616338.1, 265 aa), FNA67_RS12390 (WP_147656237.1, 225 aa), FNA67_RS15015 (WP_147656649.1, 321 aa), FNA67_RS16370 (WP_147656977.1, 211 aa), FNA67_RS19005 (WP_147657614.1, 286 aa), FNA67_RS20230 (WP_049706873.1, 247 aa), FNA67_RS21755 (WP_147658094.1, 254 aa)
- CypX, Cytochrome P450 (COG2124; EC 1.14.14.46): FNA67_RS11270 (WP_147656088.1, 413 aa)
  a C2-C8-saturated long-chain fatty acyl-[ACP] + 2 reduced [flavodoxin] + 3 O2 = 6-carboxyhexanoyl-[ACP] + a fatty aldehyde + 2 oxidized [flavodoxin] + 3 H2O + 3 H(+)
- BioF, 7-keto-8-aminopelargonate synthetase (COG0156; EC 2.3.1.47): FNA67_RS04080 (WP_147655164.1, 426 aa), FNA67_RS06245 (WP_147655427.1, 398 aa), FNA67_RS16680 (WP_147657078.1, 436 aa)
  6-carboxyhexanoyl-[ACP] + L-alanine + H(+) = (8S)-8-amino-7-oxononanoate + holo-[ACP] + CO2
- BioA, Adenosylmethionine-8-amino-7-oxononanoate aminotransferase (COG0161; EC 2.6.1.62): FNA67_RS07385 (WP_147655567.1, 449 aa), FNA67_RS21425 (WP_147658064.1, 440 aa)
  (8S)-8-amino-7-oxononanoate + S-adenosyl-L-methionine = S-adenosyl-4-methylsulfanyl-2-oxobutanoate + (7R,8S)-7,8-diammoniononanoate
- BirA2, Biotin-protein ligase (COG0340; EC 6.3.4.15): FNA67_RS11040 (WP_147656064.1, 248 aa)
  biotin + L-lysyl-[protein] + ATP = N(6)-biotinyl-L-lysyl-[protein] + AMP + diphosphate + H(+)
Not found in this genome: BioW (COG1424), BioD (COG0132), BioB (COG0502)

Pathway or system: Biotin biosynthesis.
